Organism: Mannheimia varigena USDA-ARS-USMARC-1296. Proteins placed by automatic annotation (unreviewed entries).

Member: cysteine desulfurase (EC 2.8.1.7). Genes: iscS (X808_13470, W0QAE6)
  (sulfur carrier)-H + L-cysteine = (sulfur carrier)-SH + L-alanine [RHEA:43892]

Pathway: iron-sulfur cluster biosynthesis (cofactor biosynthesis) in Mannheimia varigena USDA-ARS-USMARC-1296.
